Organism: Lolium perenne

Inferred computationally, by protein orthology, from the curated rice pathway; names of forms and residue numbers follow that pathway's proteins.

Steps in order:

Step 1. Adenosylmethionine decarboxylase
Reaction: AdoMet => CO2 + dc-AdoMet
Location: cytosol
Catalysed by: LOC127335416, adenosylmethionine decarboxylase activity (EC 4.1.1.50)
Where:
  AdoMet = S-adenosyl-L-methionine zwitterion
  dc-AdoMet = S-adenosylmethioninaminium
Next: step 2
Leads on, in another pathway, to: Spermine synthase

Step 2. Spermidine synthase
Reaction: Putrescine + dc-AdoMet => MTAD + SPM
Location: cytosol
Catalysed by: spermidine synthase, spermidine synthase activity (EC 2.5.1.16)
Where:
  Putrescine = 1,4-butanediammonium
  MTAD = 5'-S-methyl-5'-thioadenosine
  SPM = spermidine(3+)
  spermidine synthase = any of KYUSg_chr7.16328, LOC127301733
Follows, from another pathway: N-carbamoylputrescine amidase

Members (3): KYUSg_chr7.16328, LOC127301733, LOC127335416

These steps make up the pathway: Spermidine biosynthesis
Plant Reactome R-LPR-1119343; GO: spermidine biosynthetic process (GO:0008295)

Parent pathway: Amine and polyamine biosynthesis